Solute transport > carrier-mediated transport > APC superfamily > AAAP family > auxin transporter (AUX/LAX)
Trochodendron aralioides, MapMan bin assignment (PLAZA 5.0)

Identifier: 24.2.3.4.5
Parent bin: Solute transport > carrier-mediated transport > APC superfamily > AAAP family

Genes assigned to this bin (7):
- TAR623G1110
- TAR536G0018
- TAR628G1396
- TAR628G0015
- TAR633G1424
- TAR381G1097
- TAR369G0216
